Organism: Thermogutta terrifontis. Proteins placed by automatic annotation (unreviewed entries).

Sub-pathway: L-tryptophan from chorismate
Step 1 of 5: anthranilate synthase (EC 4.1.3.27). Genes: trpE (THTE_2218, A0A286RFT6)
  chorismate + L-glutamine = anthranilate + pyruvate + L-glutamate + H(+) [RHEA:21732]
Step 2 of 5: anthranilate phosphoribosyltransferase (EC 2.4.2.18). Genes: trpD (THTE_0574, A0A286RB39)
  N-(5-phospho-beta-D-ribosyl)anthranilate + diphosphate = 5-phospho-alpha-D-ribose 1-diphosphate + anthranilate [RHEA:11768]
Step 3 of 5: phosphoribosylanthranilate isomerase (EC 5.3.1.24). Genes: trpF (THTE_2773, A0A286RHC2)
  N-(5-phospho-beta-D-ribosyl)anthranilate = 1-(2-carboxyphenylamino)-1-deoxy-D-ribulose 5-phosphate [RHEA:21540]
Step 4 of 5: indole-3-glycerol-phosphate synthase (EC 4.1.1.48). Genes: trpC (THTE_3112, A0A286RIC7)
  1-(2-carboxyphenylamino)-1-deoxy-D-ribulose 5-phosphate + H(+) = (1S,2R)-1-C-(indol-3-yl)glycerol 3-phosphate + CO2 + H2O [RHEA:23476]
Step 5 of 5: tryptophan synthase (EC 4.2.1.20). Genes: trpB (THTE_2539, A0A286RGQ7), trpA (THTE_2540, A0A286RGS8), trpB (THTE_2823, A0A286RHH6)
  (1S,2R)-1-C-(indol-3-yl)glycerol 3-phosphate + L-serine = D-glyceraldehyde 3-phosphate + L-tryptophan + H2O [RHEA:10532]

Pathway: L-tryptophan biosynthesis (amino-acid biosynthesis) in Thermogutta terrifontis.
